DNA replication in Nitratidesulfovibrio vulgaris str. Hildenborough

Class: Genetic information processing. Proteins placed by automatic annotation (unreviewed entries).

Member: ribonucleoside-diphosphate reductase (EC 1.17.4.1). Genes: DVU_3379 (Q725P5)
  a 2'-deoxyribonucleoside 5'-diphosphate + [thioredoxin]-disulfide + H2O = a ribonucleoside 5'-diphosphate + [thioredoxin]-dithiol [RHEA:23252]
